# Nutrient uptake > metal homeostasis > iron > iron storage

Organism: Prasinoderma coloniale
Source: MapMan bin assignment (PLAZA 5.0)

Nutrient uptake > metal homeostasis > iron > iron storage > non-haem ferritin (3):
- PRCOL_00000267
- PRCOL_00004420
- PRCOL_00005013

Nutrient uptake > metal homeostasis > iron > iron storage > iron transporter (PIC) (1):
PRCOL_00004645

Nutrient uptake > metal homeostasis > iron > iron storage > iron transporter (VIT) (2):
- PRCOL_00004744
- PRCOL_00006926

Identifier: 25.4.2.4
Parent bin: Nutrient uptake > metal homeostasis > iron
Child terms with annotated genes: Nutrient uptake > metal homeostasis > iron > iron storage > non-haem ferritin (3); Nutrient uptake > metal homeostasis > iron > iron storage > iron transporter (PIC) (1); Nutrient uptake > metal homeostasis > iron > iron storage > iron transporter (VIT) (2)
